Lipoprotein biosynthesis (diacylglyceryl transfer) in Pricia antarctica

Class: Protein modification. Proteins placed by automatic annotation (unreviewed entries).

Member: phosphatidylglycerol--prolipoprotein diacylglyceryl transferase (EC 2.5.1.145). Genes: lgt (SAMN05421636_105382, A0A1G7DLQ4)
  L-cysteinyl-[prolipoprotein] + a 1,2-diacyl-sn-glycero-3-phospho-(1'-sn-glycerol) = an S-1,2-diacyl-sn-glyceryl-L-cysteinyl-[prolipoprotein] + sn-glycerol 1-phosphate + H(+) [RHEA:56712]
